Cysteine and methionine metabolism in Muribaculaceae bacterium sp4 (metagenomic species pangenome msp_1546)
Subsystem of Gut microbiome atlas model msp_1546, a genome-scale metabolic model of Muribaculaceae bacterium sp4 (metagenomic species pangenome msp_1546). It holds 24 reactions.
The model file names no subsystems; reactions are grouped by the subsystem or pathway that their identifiers have in BiGG, VMH, KEGG or MetaCyc, so a group may be only a fragment of its pathway.

reaction | equation | compartment | EC | gene rule | PMID
rxn00143: S-Adenosyl-L-homocysteine homocysteinylribohydrolase | H2O + S-Adenosyl-homocysteine <-> Adenine + S-Ribosylhomocysteine | cytosol | 3.2.2.9 | - | -
rxn00423: serine O-acetyltransferase | Acetyl-CoA + L-Serine -> CoA + O-Acetyl-L-serine | cytosol | 2.3.1.30 | - | -
rxn00649: O3-Acetyl-L-serine acetate-lyase (adding hydrogen sulfide) | H2S + O-Acetyl-L-serine -> Acetate + H+ + L-Cysteine | cytosol | 2.5.1.47, 2.5.1.65, 4.2.99.8 | - | -
rxn02302: O-Acetyl-L-homoserine succinate-lyase (adding cysteine) | L-Cysteine + O-Acetyl-L-homoserine <-> Acetate + Cystathionine | cytosol | 2.5.1.49, 4.2.99.9 | - | -
rxn00566: L-Cysteine L-homocysteine-lyase (deaminating) | H2O + L-Cysteine -> NH3 + Pyruvate + H2S | cytosol | 4.1.99.1, 4.4.1.1, 4.4.1.8 | - | -
rxn01735: L-Cystine Lysteine-lyase (deaminating) | H2O + L-Cystine <-> NH3 + Pyruvate + Thiocysteine | cytosol | 4.4.1.1, 4.4.1.8 | - | -
rxn00952: O-Acetyl-L-homoserine acetate-lyase (adding methanethiol) | H2S + O-Acetyl-L-homoserine -> Acetate + H+ + Homocysteine | cytosol | 2.5.1.49, 4.2.99.8, 4.2.99.10 | - | -
rxn00693: 5-Methyltetrahydrofolate:L-homocysteine S-methyltransferase | 5-Methyltetrahydrofolate + Homocysteine -> L-Methionine + Tetrahydrofolate | cytosol | 2.1.1.13, 2.1.1.14 | - | -
rxn00126: ATP:L-methione S-adenosyltransferase | H2O + ATP + L-Methionine <-> Phosphate + PPi + S-Adenosyl-L-methionine | cytosol | 2.5.1.6 | - | -
rxn05108: 2-keto-4-methylthiobutyrate transamination | L-Glutamate + 4-methylthio 2-oxobutyrate <-> 2-Oxoglutarate + L-Methionine | cytosol | 2.6.1.5, 2.6.1.57 | - | -
rxn00647: L-Cysteine:2-oxoglutarate aminotransferase | 2-Oxoglutarate + L-Cysteine <-> L-Glutamate + Mercaptopyruvate | cytosol | 2.6.1.3, 2.6.1.1 | - | -
rxn01757: L-Cysteate:2-oxoglutarate aminotransferase | 2-Oxoglutarate + L-Cysteate <-> L-Glutamate + 3-Sulfopyruvate | cytosol | 2.6.1.1 | - | -
rxn01906: 3-Sulfino-L-alanine:2-oxoglutarate aminotransferase | L-Glutamate + 3-Sulfinopyruvate -> 2-Oxoglutarate + 3-Sulfinoalanine | cytosol | 2.6.1.1 | - | -
rxn04934: (R)-2-hydroxyacid:NAD+ oxidoreductase | NADH + H+ + 3-Sulfopyruvate -> NAD + (2R)-3-Sulfolactate | cytosol | 1.1.1.272 | - | -
rxn05957: O-Succinyl-L-homoserine succinate-lyase (adding cysteine) | H2S + O-Succinyl-L-homoserine -> Succinate + H+ + Homocysteine | cytosol | 2.5.1.48, 4.2.99.9, 2.5.1.- | - | -
rxn00645: L-Cysteine:oxygen oxidoreductase | O2 + L-Cysteine -> H+ + 3-Sulfinoalanine | cytosol | 1.13.11.20 | - | -
rxn00426: L-Serine hydro-lyase (deaminating) | L-Serine <-> H2O + Dehydroalanine | cytosol | 4.3.1.17 | - | -
rxn01303: Acetyl-CoA:L-homoserine O-acetyltransferase | Acetyl-CoA + L-Homoserine -> CoA + O-Acetyl-L-homoserine | cytosol | 2.3.1.31 | - | -
rxn06078: O-Acetyl-L-homoserine acetate-lyase (adding methanethiol) | H2S2O3 + O-Acetyl-L-homoserine + trdrd -> Acetate + Sulfite + Homocysteine + trdox | cytosol | 2.5.1.49 | - | -
rxn01304: Succinyl-CoA:L-homoserine O-succinyltransferase | Succinyl-CoA + L-Homoserine -> CoA + O-Succinyl-L-homoserine | cytosol | 2.3.1.46 | - | -
rxn00740: O-Succinyl-L-homoserine succinate-lyase (adding cysteine) | H2O + O-Succinyl-L-homoserine -> NH3 + Succinate + H+ + 2-Oxobutyrate | cytosol | 2.5.1.48, 4.2.99.9 | - | -
rxn01406: S-Adenosylmethioninamine:putrescine 3-aminopropyltransferase | Putrescine + S-Adenosylmethioninamine -> H+ + 5-Methylthioadenosine + Spermidine | cytosol | 2.5.1.16 | - | -
rxn02061: S-Adenosylmethioninamine:putrescine 3-aminopropyltransferase | Spermidine + S-Adenosylmethioninamine -> H+ + 5-Methylthioadenosine + Spermine | cytosol | 2.5.1.16, 2.5.1.22 | - | -
rxn07450: L-cysteate bisulfite-lyase (deaminating) | H2O + L-Cysteate -> NH3 + Pyruvate + Sulfite | cytosol | 4.4.1.25 | - | -